A KEGG organism pathway
Organism: Brucella microti (Prokaryotes > Bacteria > Alphaproteobacteria > Brucella)
Genes are placed on KEGG's reference pathway by orthology. The organism may not use every step.

Interactions and regulation (reference wiring, genes placed by orthology):
- Sulfate/Thiosulfate is linked to the complex of cysA + cysW/cysW-2 + cysT-1/cysT-2 + cysP (relation type not given).
- Orthophosphate is linked to the complex of pstB + pstA + pstC + ptsS (relation type not given).
- Alkanesulfonate is linked to the complex of BMI_II1193 [ssuB]/BMI_II281 [ssuB] + BMI_II1194 [ssuC]/BMI_II280 [ssuC] + BMI_II1192 [ssuA]/BMI_II279 [ssuA] (relation type not given).
- 4-Amino-5-hydroxymethyl-2-methylpyrimidine/N-Formyl-4-amino-5-aminomethyl-2-methylpyrimidine is linked to the complex of BMI_I214 [thiX] + BMI_I216 [thiY] (relation type not given).
- Thiamine is linked to the complex of thiQ + thiP + thiB (relation type not given).
- Fe3+ is linked to the complex of BMI_II712 [afuC] + BMI_II693 [afuB]/BMI_II713 [afuB] + BMI_II694 [afuA]/BMI_II714 [afuA] (relation type not given).
- Molybdate is linked to the complex of modC + modB + modA (relation type not given).
- L-Cystine is linked to the complex of BMI_II679 [tcyC] + BMI_II678 [tcyB] + BMI_II677 [tcyA] (relation type not given).
- L-Amino acid is linked to the complex of BMI_I1981 [aapP]/BMI_I743 [aapP] + BMI_I742 [aapM] + BMI_I741 [aapQ] + BMI_I739 [aapJ]/BMI_II942 [aapJ] (relation type not given).
- Mannopine is linked to the complex of BMI_II1106 [attB] + potA + BMI_II1105 [attC] + BMI_II1107 [attA2] (relation type not given).
- Putrescine is linked to the complex of BMI_I1624 [potI] + BMI_I1626 [potG] + BMI_I1627 [potF] + BMI_I1625 [potH] (relation type not given).
- Maltose/Maltodextrin is linked to malK group (malK, BMI_II301 [malK], BMI_II516 [malK], BMI_I241 [msmX], BMI_II1189 [msmX], BMI_II738 [msmX]) (relation type not given).
- Betaine/Choline/L-Proline is linked to the complex of BMI_I1594 [proV]/BMI_II733 [proV] + BMI_I1593 [proW]/BMI_II732 [proW] + BMI_I1592 [proX]/BMI_II731 [proX] (relation type not given).
- Betaine/Choline/L-Proline is linked to the complex of BMI_I226 [opuA] + BMI_I225 [opuBD]/BMI_I227 [opuBD] + BMI_I228 [opuC] (relation type not given).
- Galactose oligosaccharide/Cyclomaltodextrin/Maltodextrin is linked to malK group (relation type not given).
- L-Valine/L-Leucine/L-Isoleucine is linked to the complex of BMI_I1805 [livF] group (BMI_I1805 [livF], BMI_II1182 [livF], BMI_II1203 [livF], BMI_II28 [livF], BMI_II392 [livF], BMI_II649 [livF], BMI_II949 [livF]) + BMI_II1181 [livG] group (BMI_II1181 [livG], BMI_II391 [livG], BMI_I1806 [livG], BMI_II1202 [livG], BMI_II27 [livG], BMI_II648 [livG], BMI_II948 [livG]) + BMI_I1807 [livM] group (BMI_I1807 [livM], BMI_II1201 [livM], BMI_II26 [livM], BMI_II647 [livM], BMI_II951 [livM]) + BMI_I1808 [livH] group (BMI_I1808 [livH], BMI_II1180 [livH], BMI_II1200 [livH], BMI_II25 [livH], BMI_II390 [livH], BMI_II646 [livH], BMI_II950 [livH]) + BMI_I1306 [livK] group (BMI_I1306 [livK], BMI_I14 [livK], BMI_I1800 [livK], BMI_I1803 [livK], BMI_II1179 [livK], BMI_II1199 [livK], BMI_II24 [livK], BMI_II389 [livK], BMI_II397 [livK], BMI_II947 [livK]) (relation type not given).
- Melibiose/Raffinose/Isomaltotriose is linked to the complex of BMI_I241 [msmX] group (malK, BMI_I241 [msmX], BMI_II1189 [msmX], BMI_II738 [msmX]) + BMI_II514 [msmG] + BMI_II513 [msmF] + BMI_II511 [msmE] (relation type not given).
- Mannitol/D-Sorbitol is linked to malK group (relation type not given).
- D-Methionine is linked to the complex of BMI_II955 [metN] + BMI_II956 [metI] + BMI_I2196 [metQ]/BMI_II954 [metQ] (relation type not given).
- Sucrose/Maltose/alpha,alpha-Trehalose is linked to BMI_I241 [msmX] group (relation type not given).
- Oligopeptide is linked to the complex of BMI_II528 [oppF] + BMI_II529 [oppC] + BMI_II530 [oppB] + BMI_II531 [oppA]/BMI_II532 [oppA] (relation type not given).
- Dipeptide/Heme/5-Aminolevulinate is linked to the complex of BMI_I1595 [dppF] + dppD + dppB + dppA (relation type not given).
- alpha,alpha-Trehalose/Maltose is linked to the complex of BMI_II301 [malK]/BMI_II516 [malK] + BMI_II300 [thuG] + BMI_II299 [thuF] + BMI_II298 [thuE] (relation type not given).
- Nickel(2+) is linked to the complex of nikE + nikD + nikC + nikB + nikA (relation type not given).
- Cellobiose is linked to BMI_I241 [msmX] group (relation type not given).
- alpha-1,5-L-Arabinobiose/alpha-1,5-L-Arabinotriose/alpha-1,5-L-Arabinotetraose is linked to BMI_I241 [msmX] group (relation type not given).
- Chitobiose is linked to BMI_I241 [msmX] group (relation type not given).
- Phospholipid is linked to the complex of BMI_I1023 [mlaF] + BMI_I1022 [mlaE] + BMI_I1024 [mlaD] (relation type not given).
- D-Glucose/D-Mannose is linked to the complex of BMI_I241 [msmX] group + BMI_II685 [gtsC] + BMI_II686 [gtsB] + BMI_II687 [gtsA] (relation type not given).
- Adenosine/Inosine/Uridine is linked to the complex of BMI_II10 [bmpA]/BMI_II561 [bmpA] + BMI_II562 [nupC]/BMI_II7 [nupC] + BMI_II564 [nupA]/BMI_II9 [nupA] + BMI_II563 [nupB]/BMI_II8 [nupB] (relation type not given).
- D-Xylose is linked to the complex of xylG/mglA + xylH/BMI_II261 [xylH] + xylF/BMI_II259 [xylF] (relation type not given).
- AI-2/D-Ribose/D-Xylose is linked to the complex of rbsA/rbsA-4 + rbsC/rbsC-4/rbsC-5 + rbsB/rbsB-3 (relation type not given).
- Erythritol is linked to the complex of rbsA-3 + rbsC-3 + rbsB-2 (relation type not given).
- Xylitol is linked to the complex of rbsA-2 + rbsC-2 + BMI_I1648 [xltC] (relation type not given).
- sn-Glycerol 3-phosphate is linked to the complex of ugpC + ugpE + ugpA + ugpB (relation type not given).

Genes:
- cysP (BMI_I1342): sulfate ABC transporter, sulfate-binding protein [K02048]
- BMI_I110: sulfate ABC transporter, sulfate-binding protein [K23163]
- cysT-1 (BMI_I111): sulfate ABC transporter, permease protein [K02046]
- cysT-2 (BMI_I1341): sulfate ABC transporter, permease protein [K02046]
- cysW (BMI_I112): sulfate ABC transporter, permease protein [K02047]
- cysW-2 (BMI_I1340): sulfate ABC transporter, permease protein [K02047]
- cysA (BMI_I113): sulfate ABC transporter, ATP-binding protein, putative [K02045; EC 7.3.2.3]
- BMI_II1192: taurine ABC transporter, taurine-binding protein [K15553]
- BMI_II279: ABC transporter, periplasmic binding protein, putative [K15553]
- BMI_II1194: taurine ABC transporter, permease protein [K15554]
- BMI_II280: ABC transporter, permease protein [K15554]
- BMI_II1193: taurine ABC transporter, ATP-binding protein [K15555; EC 7.6.2.14]
- BMI_II281: ABC transporter, ATP binding protein [K15555; EC 7.6.2.14]
- BMI_I216: ABC transporter, periplasmic substrate-binding protein, putative [K15598]
- BMI_I214: ABC transporter, permease protein [K15599]
- modA (BMI_II90): molybdenum ABC transporter, periplasmic molybdenum-binding protein [K02020]
- modB (BMI_II91): molybdate transport permease protein [K02018]
- modC (BMI_II92): molybdenum ABC transporter, ATP-binding protein [K02017; EC 7.3.2.5]
- BMI_II694: iron compound ABC transporter, periplasmic iron compound-binding protein, putative [K02012]
- BMI_II714: ABC transporter, periplasmic substrate-binding protein [K02012]
- BMI_II693: iron compound ABC transporter, permease protein, putative [K02011]
- BMI_II713: ABC transporter, permease protein [K02011]
- BMI_II712: ABC transporter, ATP-binding protein [K02010; EC 7.2.2.7]
- thiB (BMI_I1776): thiamine ABC transporter, thiamine-binding periplasmic binding protein [K02064]
- thiP (BMI_I1777): thiamin ABC transporter membrane component [K02063]
- thiQ (BMI_I1778): thiamine ABC transporter, ATP-binding protein [K02062; EC 7.6.2.15]
- BMI_I1627: spermidine/putrescine ABC transporter, periplasmic spermidine/putrescine-binding protein, putative [K11073]
- BMI_I1624: spermidine/putrescine ABC transporter, permease protein, putative [K11074]
- BMI_I1625: spermidine/putrescine ABC transporter, permease protein [K11075]
- BMI_I1626: spermidine/putrescine ABC transporter, ATP-binding protein [K11076; EC 7.6.2.16]
- BMI_II1105: ABC transporter substrate-binding protein [K11077]
- BMI_II1106: polyamine ABC transporter, permease protein [K11078]
- BMI_II1107: polyamine ABC transporter, permease protein, putative [K11079]
- potA (BMI_II1108): spermidine/putrescine transport ATP-binding protein PotA [K11080]
- BMI_I1592: glycine betaine/L-proline ABC transporter, periplasmic glycine betaine-binding protein, putative [K02002]
- BMI_II731: glycine betaine/L-proline ABC transporter, periplasmic glycine betaine-binding protein [K02002]
- BMI_I1593: glycine betaine/L-proline ABC transporter, permease protein, putative [K02001]
- BMI_II732: glycine betaine/L-proline ABC transporter, permease protein [K02001]
- BMI_I1594: glycine betaine/L-proline ABC transporter, ATP-binding protein, putative [K02000; EC 7.6.2.9]
- BMI_II733: glycine betaine/L-proline ABC transporter, ATP-binding protein [K02000; EC 7.6.2.9]
- BMI_I228: ABC transporter, periplasmic substrate-binding protein, putative [K05845]
- BMI_I225: ABC transporter, permease protein [K05846]
- BMI_I227: ABC transporter, permease protein [K05846]
- BMI_I226: ABC transporter, ATP-binding protein [K05847; EC 7.6.2.9]
- BMI_II301: sugar ABC transporter, ATP-binding protein [K10111; EC 7.5.2.-]
- BMI_II516: sugar ABC transporter, ATP-binding protein [K10111; EC 7.5.2.-]
- BMI_I241: sugar ABC transporter, ATP-binding protein [K10112; EC 7.5.2.-]
- BMI_II1189: sugar ABC transporter, ATP-binding protein, putative [K10112; EC 7.5.2.-]
- malK (BMI_II684): Maltose/maltodextrin import ATP-binding protein [K10112; EC 7.5.2.-]
- BMI_II738: sugar ABC transporter, ATP-binding protein [K10112; EC 7.5.2.-]
- BMI_II511: sugar ABC transporter, periplasmic sugar-binding protein [K10117]
- BMI_II513: sugar ABC transporter, permease protein [K10118]
- BMI_II514: sugar ABC transporter, permease protein [K10119]
- BMI_II298: sugar ABC transporter, periplasmic sugar-binding protein [K10236]
- BMI_II299: sugar ABC transporter, permease protein [K10237]
- BMI_II300: sugar ABC transporter, permease protein [K10238]
- BMI_II931: sugar ABC transporter, periplasmic sugar-binding protein [K10546]
- BMI_II929: sugar ABC transporter, permease protein [K10547]
- BMI_II930: sugar ABC transporter, ATP-binding protein [K10548; EC 7.5.2.-]
- BMI_I1024: ABC transporter, periplasmic substrate-binding protein, putative [K02067]
- BMI_I1022: toluene ABC transporter, permease protein, putative [K02066]
- BMI_I1023: ABC transporter, ATP-binding protein [K02065]
- BMI_II10: lipoprotein, Bmp family [K07335]
- BMI_II561: bmp family protein [K07335]
- BMI_II563: ABC transporter, permease protein [K23535]
- BMI_II8: ABC transporter, permease protein, putative [K23535]
- BMI_II562: ABC transporter, permease protein [K23536]
- BMI_II7: sugar ABC transporter, permease protein [K23536]
- BMI_II564: ABC transporter, ATP-binding protein [K23537]
- BMI_II9: ABC transporter, ATP-binding protein [K23537]
- BMI_II687: sugar ABC transporter, periplasmic sugar-binding protein [K17315]
- BMI_II686: sugar ABC transporter, permease protein, putative [K17316]
- BMI_II685: sugar ABC transporter, permease protein, putative [K17317]
- rbsB (BMI_I543): ribose ABC transporter, periplasmic D-ribose-binding protein [K10439]
- rbsB-3 (BMI_II989): ribose ABC transporter, periplasmic D-ribose-binding protein [K10439]
- rbsC (BMI_I542): ribose ABC transporter, permease protein [K10440]
- rbsC-4 (BMI_II986): ribose ABC transporter, permease protein [K10440]
- rbsC-5 (BMI_II987): ribose ABC transporter, permease protein [K10440]
- rbsA (BMI_I541): ribose ABC transporter, ATP-binding protein [K10441; EC 7.5.2.7]
- rbsA-4 (BMI_II988): ribose ABC transporter, ATP-binding protein [K10441; EC 7.5.2.7]
- xylF (BMI_II1156): D-xylose ABC transporter, periplasmic D-xylose-binding protein [K10543]
- BMI_II259: sugar ABC transporter, periplasmic sugar-binding protein [K10543]
- xylH (BMI_II1158): D-xylose ABC transporter, permease protein [K10544]
- BMI_II261: sugar ABC transporter, permease protein [K10544]
- xylG (BMI_II1157): D-xylose ABC transporter, ATP-binding protein [K10545; EC 7.5.2.10]
- mglA (BMI_II260): galactoside transport ATB-binding protein [K10545; EC 7.5.2.10]
- rbsB-2 (BMI_II852): ribose ABC transporter, periplasmic D-ribose-binding protein [K17202]
- rbsC-3 (BMI_II853): ribose ABC transporter, permease protein [K17203]
- rbsA-3 (BMI_II854): ribose ABC transporter, ATP-binding protein [K17204]
- BMI_I1648: sugar-binding transcriptional regulator, LacI family [K17205]
- rbsC-2 (BMI_I1649): ribose ABC transporter, permease protein [K17206]
- rbsA-2 (BMI_I1650): ribose ABC transporter, ATP-binding protein [K17207]
- ugpB (BMI_II652): glycerol-3-phosphate ABC transporter, periplasmic glycerol-3-phosphate-binding protein [K05813]
- ugpA (BMI_II653): glycerol-3-phosphate ABC transporter, permease protein [K05814]
- ugpE (BMI_II654): glycerol-3-phosphate ABC transporter, permease protein [K05815]
- ugpC (BMI_II655): glycerol-3-phosphate ABC transporter, ATP-binding protein [K05816; EC 7.6.2.10]
- ptsS (BMI_I2159): phosphate ABC transporter, phosphate-binding protein [K02040]
- pstC (BMI_I2160): phosphate ABC transporter, permease protein [K02037]
- pstA (BMI_I2161): phosphate ABC transporter, permease protein [K02038]
- pstB (BMI_I2162): phosphate ABC transporter, ATP-binding protein [K02036; EC 7.3.2.1]
- BMI_I739: amino acid ABC transporter, periplasmic amino acid-binding protein [K09969]
- BMI_II942: amino acid ABC transporter, periplasmic amino acid-binding protein [K09969]
- BMI_I741: amino acid ABC transporter, permease protein [K09970]
- BMI_I742: amino acid ABC transporter, permease protein [K09971]
- BMI_I1981: amino acid ABC transporter, ATP-binding protein [K09972; EC 7.4.2.1]
- BMI_I743: amino acid ABC transporter, ATP-binding protein [K09972; EC 7.4.2.1]
- BMI_II677: amino acid ABC transporter, periplasmic amino acid-binding protein [K02424]
- BMI_II678: amino acid ABC transporter, permease protein [K10009]
- BMI_II679: amino acid ABC transporter, ATP-binding protein [K10010; EC 7.4.2.1]
- BMI_I1306: branched-chain amino acid ABC transporter, periplasmic amino acid-binding protein, putative [K01999]
- BMI_I14: branched-chain amino acid ABC transporter, perisplasmic amino acid-binding protein, putative [K01999]
- BMI_I1800: branched-chain amino acid ABC transporter, periplasmic amino acid-binding protein, putative [K01999]
- BMI_I1803: branched-chain amino acid ABC transporter, periplasmic amino acid-binding protein, putative [K01999]
- BMI_II1179: branched-chain amino acid ABC transporter, periplasmic amino acid-binding protein, putative [K01999]
- BMI_II1199: branched-chain amino acid ABC transporter, periplasmic amino acid-binding protein, putative [K01999]
- BMI_II24: branched chain amino acid ABC transporter, periplasmic amino acid-binding protein, putative [K01999]
- BMI_II389: branched-chain amino acid ABC transporter, periplasmic amino acid-binding protein [K01999]
- BMI_II397: branched-chain amino acid ABC transporter, periplasmic amino acid-binding protein [K01999]
- BMI_II947: branched-chain amino acid ABC transporter, periplasmic amino acid-binding protein, putative [K01999]
- BMI_I1808: high-affinity branched-chain amino acid ABC transporter, permease protein [K01997]
- BMI_II1180: branched-chain amino acid ABC transporter, permease protein [K01997]
- BMI_II1200: branched-chain amino acid ABC transporter, permease protein [K01997]
- BMI_II25: branched-chain amino acid ABC transporter, permease protein [K01997]
- BMI_II390: branched-chain amino acid ABC transporter, permease protein [K01997]
- BMI_II646: branched-chain amino acid ABC transporter, permease protein [K01997]
- BMI_II950: branched-chain amino acid ABC transporter, permease protein [K01997]
- BMI_I1807: branched-chain amino acid ABC transporter, permease protein [K01998]
- BMI_II1181: branched chain amino acid ABC transporter, ATP-binding/permease protein [K01995]
- BMI_II1201: high-affinity branched-chain amino acid transport system permease protein [K01998]
- BMI_II26: branched-chain amino acid ABC transporter, permease protein [K01998]
- BMI_II391: branched-chain amino acid ABC transporter, permease/ATP-binding [K01995]
- BMI_II647: branched-chain amino acid ABC transporter, permease protein [K01998]
- BMI_II951: branched-chain amino acid ABC transporter, permease protein [K01998]
- BMI_I1806: branched-chain amino acid ABC transporter, ATP-binding protein [K01995]
- BMI_II1202: branched-chain amino acid ABC transporter, ATP-binding protein [K01995]
- BMI_II27: branched-chain amino acid ABC transporter, ATP-binding protein [K01995]
- BMI_II648: branched-chain amino acid ABC transporter, ATP-binding protein [K01995]
- BMI_II948: branched-chain amino acid ABC transporter, ATP-binding protein [K01995]
- BMI_I1805: branched-chain amino acid ABC transporter, ATP-binding component [K01996]
- BMI_II1182: branched-chain amino acid ABC transporter, ATP-binding protein [K01996]
- BMI_II1203: branched-chain amino acid ABC transporter, ATP-binding protein [K01996]
- BMI_II28: branched-chain amino acid ABC transporter, ATP-binding protein [K01996]
- BMI_II392: branched-chain amino acid ABC transporter, ATP-binding protein [K01996]
- BMI_II649: branched-chain amino acid ABC transporter, ATP-binding protein [K01996]
- BMI_II949: branched-chain amino acid ABC transporter, ATP-binding protein [K01996]
- BMI_I2196: lipoprotein, YaeC family [K02073]
- BMI_II954: lipoprotein, YaeC family [K02073]
- BMI_II956: ABC transporter, permease protein [K02072]
- BMI_II955: ABC transporter, ATP-binding protein [K02071]
- BMI_II531: oligopeptide ABC transporter, periplasmic oligopeptide-binding protein [K15580]
- BMI_II532: oligopeptide ABC transporter, periplasmic oligopeptide-binding protein [K15580]
- BMI_II530: oligopeptide ABC transporter, permease protein [K15581]
- BMI_II529: oligopeptide ABC transporter, permease protein [K15582]
- BMI_II528: oligopeptide ABC transporter, ATP-binding protein [K10823, K15583]
- dppA (BMI_I1599): dipeptide ABC transporter, extracellular solute-binding protein family 5 [K12368]
- dppB (BMI_I1598): dipeptide ABC transporter, permease protein [K12369]
- dppD (BMI_I1596): dipeptide ABC transporter, ATP-binding protein, putative [K12371]
- BMI_I1595: dipeptide ABC transporter, ATP-binding protein, putative [K12372]
- nikA (BMI_II798): nickel ABC transporter, nickel-binding protein [K15584]
- nikB (BMI_II797): nickel ABC transporter, permease protein [K15585]
- nikC (BMI_II796): nickel ABC transporter, permease protein [K15586]
- nikD (BMI_II795): nickel ABC transporter, ATP-binding protein [K15587; EC 7.2.2.11]
- nikE (BMI_II794): nickel ABC transporter, ATP-binding protein [K10824; EC 7.2.2.11]
- BMI_I10: ABC transporter, periplasmic substrate-binding protein, putative [K13893]

This pathway is ABC transporters - Brucella microti.
KEGG pathway bmr02010
Class: Environmental Information Processing > Membrane transport
